GDP-mannose metabolism

Organism: Vicia faba var. faba
Source: Plant Reactome R-VFA-1119628

Inferred computationally, by protein orthology, from the curated rice pathway; names of forms and residue numbers follow that pathway's proteins.

Part of: Carbohydrate metabolism

Steps in order:

Reaction 1: Mannokinase
Man + ATP -> Man6P + ADP
Compartment: cytosol
Enzyme or catalyst: Vfaba.Hedin2.R1.1g390000, mannokinase activity (EC 2.7.1.7)
Where:
  Man = D-mannopyranose
  Man6P = D-mannopyranose 6-phosphate(2-)
Followed by: step 3, step 2
Leads on, in another pathway, to: mannose-6-phosphate->fructose-6-phosphate (in Mannose degradation)

Reaction 2: Conversion of F6P to M6P
Fru(6)P -> Man6P
Compartment: cytosol
Enzyme or catalyst: Vfaba.Hedin2.R1.1g004640, mannose-6-phosphate isomerase activity (EC 5.3.1.8)
Where:
  Fru(6)P = beta-D-fructofuranose 6-phosphate(2-)
Follows, from another pathway: Conversion of G6P to F6P (in Ascorbate biosynthesis)
Followed by: step 3

Reaction 3: Conversion of M6P to M1P
Man6P -> alpha-D-mannose 1-phosphate
Compartment: cytosol
Enzyme or catalyst: Vfaba.Hedin2.R1.5g065080, phosphomannomutase activity (EC 5.4.2.8)
Leads on, in another pathway, to: Conversion of M1P to GDP-mannose (in Ascorbate biosynthesis)

Genes (3): Vfaba.Hedin2.R1.1g004640, Vfaba.Hedin2.R1.1g390000, Vfaba.Hedin2.R1.5g065080